Organism: Paenisporosarcina antarctica. Proteins placed by automatic annotation (unreviewed entries).

Other members. Genes: E2636_13615 (A0A4P6ZZE4), E2636_01580 (A0A4V1AMN8)

Pathway: butanoate metabolism (lipid metabolism) in Paenisporosarcina antarctica.
